Organism: Beta vulgaris subsp. vulgaris
Source: SugarbeetCyc enzyme list, placed on PMN pathways by enzyme name (computationally predicted pathway/genome database)

Reaction steps:
1. glycerone phosphate + NAD(P)H + H+ => sn-glycerol 3-phosphate + NAD(P)+ (EC 1.1.1.94)
   no enzyme is linked to this step in the database
2. an acyl-[acyl-carrier protein] + sn-glycerol 3-phosphate => a 2-lysophosphatidate + a soluble [acyl-carrier protein] (EC 2.3.1.15)
   enzyme: acyl-acp:sn-glycerol-3-phosphate 1-O-acyltransferase, encoded by BV9_205920_AXSS, BV9_208940_MPGJ, BV9_212830_SPCY, BV4_080160_JUCW, BV2_025190_FDDJ, BV5_101380_ANSK, BV5_107070_EOCX, BV3_049570_JOFU, BV3_049580_FSKF, BV3_056060_YKNM, BV3_056070_PUAG, BV5_122190_AHHN, BV6_130500_CMUG
3. a 2-lysophosphatidate + an acyl-[acyl-carrier protein] => a phosphatidate + a soluble [acyl-carrier protein] (EC 2.3.1.51)
   no enzyme is linked to this step in the database
4. CTP + a phosphatidate + H+ => a CDP-diacylglycerol + diphosphate (EC 2.7.7.41)
   enzyme: CTP:phosphatidate cytidyltransferase, encoded by BV7_165300_KROY, BV9_220180_MPWF, BV4_089130_OWRS, BV4_089220_NOAG, BV4_095860_SZMT, BV5_113570_ZEHO, BV_032190_TGRT, BV5_127170_IHTQ
5. a CDP-diacylglycerol + sn-glycerol 3-phosphate => CMP + a phosphatidylglycerophosphate + H+ (EC 2.7.8.5)
   enzyme: phosphatidylglycerophosphate synthase, encoded by BV8_186520_KQEC, BV2_046020_UPKA
6. a phosphatidylglycerophosphate + H2O => a phosphatidylglycerol + phosphate (EC 3.1.3.27)
   enzyme: phosphatidylglycerophosphatase, encoded by BV_008090_ZZSU

Genes (24): BV9_205920_AXSS, BV9_208940_MPGJ, BV9_212830_SPCY, BV4_080160_JUCW, BV2_025190_FDDJ, BV5_101380_ANSK, BV5_107070_EOCX, BV3_049570_JOFU, BV3_049580_FSKF, BV3_056060_YKNM, BV3_056070_PUAG, BV5_122190_AHHN, BV6_130500_CMUG, BV7_165300_KROY, BV9_220180_MPWF, BV4_089130_OWRS, BV4_089220_NOAG, BV4_095860_SZMT, BV5_113570_ZEHO, BV_032190_TGRT, BV5_127170_IHTQ, BV8_186520_KQEC, BV2_046020_UPKA, BV_008090_ZZSU

Pathway name: phosphatidylglycerol biosynthesis I (plastidic)

Identifier: PWY4FS-7
Pathway class: Phosphatidylglycerol Biosynthesis
Sub-pathways: CDP-diacylglycerol biosynthesis II
Evidence in the reference record: computational

Summary (from the reference record of this pathway):
This pathway occurs in the plastid. Plastid envelop and thylakoid membranes are predominated by glycolipids. Phosphatidylglycerol is the the only phospholipid found in chloroplast thylakoids, and is critical for the structural and functional integrity of the thylakoid membranes. In this pathway, phosphatidylglycerol is assembled de novo from the newly synthesized fatty acids (acyl-ACPs) within the plastid. It is also referred as the prokaryotic pathway. In Arabidopsis, this pathway accounts for about 85% of phosphatidylglycerol in the plastid.
